# RNA degradation - Staphylococcus halotolerans
KEGG pathway stam03018
Organism: Staphylococcus halotolerans (Prokaryotes > Bacteria > Bacilli > Staphylococcus)
Projected from a reference pathway through KEGG orthologs, so not all of it need apply to this organism.
Only part of this genome's gene assignments is listed here.
Class: Genetic Information Processing > Folding, sorting and degradation

The correct processing, quality control and turnover of cellular RNA molecules are critical to many aspects in the expression of genetic information. In eukaryotes, two major pathways of mRNA decay exist and both pathways are initiated by poly(A) shortening of the mRNA. In the 5' to 3' pathway, this is followed by decapping which then permits the 5' to 3' exonucleolytic degradation of transcripts. In the 3' to 5' pathway, the exosome, a large multisubunit complex, plays a key role. The exosome exists in archaeal cells, too. In bacteria, endoribonuclease E, a key enzyme involved in RNA decay and processing, organizes a protein complex called degradosome. RNase E or R interacts with the phosphate-dependent exoribonuclease polynucleotide phosphorylase, DEAD-box helicases, and additional factors in the RNA-degrading complex.

[Genes]
* pfkA (AAB980_001295): 6-phosphofructokinase 1 [K00850; EC 2.7.1.11]
* pnp (AAB980_003385): polyribonucleotide nucleotidyltransferase [K00962; EC 2.7.7.8]
* rho (AAB980_013800): transcription termination factor Rho [K03628]
* dnaK (AAB980_001840): molecular chaperone DnaK [K04043]
* groL (AAB980_014250): chaperonin GroEL [K04077; EC 5.6.1.7]
